One subsystem of KBase model GCF_001278035.1, a genome-scale metabolic model of Sphingopyxis sp. 113P3: 7 reactions and 4 genes.
The model file names no subsystems; reactions are grouped by the subsystem or pathway that their identifiers have in BiGG, VMH, KEGG or MetaCyc, so a group may be only a fragment of its pathway.

1. Undecaprenyl-diphosphate phosphohydrolase, EC 3.6.1.27
   H2O + Bactoprenyl diphosphate => Phosphate + 2 H+ + Undecaprenylphosphate  (cytosol)
   Genes: LH20_RS14020
   KEGG R05627

2. UDPMurAc(oyl-L-Ala-D-gamma-Glu-L-Lys-D-Ala-D-Ala):undecaprenyl-phosphate phospho-N-acetylmuramoyl-pentapeptide-transferase, EC 2.7.8.13
   Undecaprenylphosphate + UDPMurAc(oyl-L-Ala-D-gamma-Glu-L-Lys-D-Ala-D-Ala) <=> UMP + MurAc(oyl-L-Ala-D-gamma-Glu-L-Lys-D-Ala-D-Ala)-diphospho- undecaprenol  (cytosol)
   Genes: LH20_RS14245
   KEGG R05629

3. UDP-N-acetylmuramoyl-L-alanyl-gamma-D-glutamyl-meso-2,6-diaminopimeloyl-D-alanyl-D-alanine:undecaprenyl-phosphate phospho-N-acetylmuramoyl-pentapeptide-transferase, EC 2.7.8.13
   Undecaprenylphosphate + UDP-N-acetylmuramoyl-L-alanyl-D-glutamyl-6-carboxy-L-lysyl-D-alanyl- D-alanine <=> UMP + Undecaprenyl-diphospho-N-acetylmuramoyl-L-alanyl-D-glutamyl-meso-2-6-diaminopimeloyl-D-alanyl-D-alanine  (cytosol)
   Genes: LH20_RS14245
   KEGG R05630

4. UDP-N-acetyl-D-glucosamine:undecaprenyl-diphospho-N-acetylmuramoyl-L-alanyl-gamma-D-glutamyl-meso-2,6-diaminopimeloyl-D-alanyl-D-alanine 4-beta-N-acetylglucosaminlytransferase, EC 2.4.1.227
   UDP-N-acetylglucosamine + Undecaprenyl-diphospho-N-acetylmuramoyl-L-alanyl-D-glutamyl-meso-2-6-diaminopimeloyl-D-alanyl-D-alanine <=> UDP + Undecaprenyl-diphospho-N-acetylmuramoyl--N-acetylglucosamine-L-ala-D-glu-meso-2-6-diaminopimeloyl-D-ala-D-ala  (cytosol)
   Genes: LH20_RS14230
   KEGG R05032

5. Undecaprenyl-diphospho-N-acetylmuramoyl-(N-acetylglucosamine)-, EC 6.3.1.2
   ATP + NH3 + Undecaprenyl-diphospho-N-acetylmuramoyl--N-acetylglucosamine-L-ala-D-glu-meso-2-6-diaminopimeloyl-D-ala-D-ala => ADP + Phosphate + H+ + Undecaprenyl-diphospho-N-acetylmuramoyl-(N-acetylglucosamine)-L-alanyl-D-glutaminyl-meso-2,6-diaminopimeloyl-D-alanyl-D-alanine  (cytosol)
   Genes: LH20_RS16065

6. UDP-N-acetyl-D-glucosamine:N-acetyl-alpha-D-muramyl(oyl-L-Ala-gamma-D-Glu-L-Lys-D-Ala-D-Ala)-diphosphoundecaprenol 4-beta-N-acetylglucosaminlytransferase, EC 2.4.1.227
   UDP-N-acetylglucosamine + MurAc(oyl-L-Ala-D-gamma-Glu-L-Lys-D-Ala-D-Ala)-diphospho- undecaprenol <=> UDP + Undecaprenyl-diphospho-N-acetylmuramoyl-(N-acetylglucosamine)-L-alanyl-gamma-D-glutamyl-L-lysyl-D-alanyl-D-alanine  (cytosol)
   Genes: LH20_RS14230
   KEGG R05662

7. Undecaprenyl-diphospho-N-acetylmuramoyl-(N-acetylglucosamine)-L-alanyl-gamma-D-glutamyl-L-lysyl-D-alanyl-D-alanine:ammonia ligase (ADP-forming), EC 6.3.5.-
   ATP + NH3 + Undecaprenyl-diphospho-N-acetylmuramoyl-(N-acetylglucosamine)-L-alanyl-gamma-D-glutamyl-L-lysyl-D-alanyl-D-alanine => ADP + Phosphate + H+ + Undecaprenyl-diphospho-N-acetylmuramoyl-(N-acetylglucosamine)-L-alanyl-D-isoglutaminyl-L-lysyl-D-alanyl-D-alanine  (cytosol)
   Genes: LH20_RS16065
   KEGG R05030

Genes: LH20_RS14230, LH20_RS14245, LH20_RS16065, LH20_RS14020

Subsystem: Peptidoglycan biosynthesis